AGORA2 Streptococcus parasanguinis ERR2221175: Transport, extracellular
Organism: Streptococcus parasanguinis ERR2221175
122 reactions and 87 genes.

1. Acetaldehyde Reversible Transport
   Acetaldehyde [extracellular space] ⇌ Acetaldehyde [cytosol]
   MetaNetX MNXR95212

2. N-acetylglucosamine transport via proton symport irreversible
   N-acetyl-D-glucosamine [extracellular space] + proton [extracellular space] → N-acetyl-D-glucosamine [cytosol] + proton [cytosol]

3. N-Acetyl-D-glucosamine transport via PEP:Pyr PTS, EC 2.7.1.69
   N-acetyl-D-glucosamine [extracellular space] + Phosphoenolpyruvate [cytosol] → N-acetyl-D-glucosamine 6-phosphate(2-) [cytosol] + Pyruvate [cytosol]
   Genes: unknown genes and ERR2221175.contigs.RAST.CDS.1462
   MetaNetX MNXR81468

4. acetate transporter
   Acetate [extracellular space] ⇌ Acetate [cytosol]

5. L-alanyl-L-aspartate transport via ABC system
   L-alanyl-L-aspartate [extracellular space] + ATP [cytosol] + Water [cytosol] → ADP [cytosol] + L-alanyl-L-aspartate [cytosol] + proton [cytosol] + hydrogenphosphate [cytosol]
   Genes: ERR2221175.contigs.RAST.CDS.612 or ERR2221175.contigs.RAST.CDS.614 or ERR2221175.contigs.RAST.CDS.613 or (ERR2221175.contigs.RAST.CDS.1788 or ERR2221175.contigs.RAST.CDS.1631 or ERR2221175.contigs.RAST.CDS.616 or ERR2221175.contigs.RAST.CDS.1771 or ERR2221175.contigs.RAST.CDS.1870)
   MetaNetX MNXR66728

6. L-alanyl-L-glutamine transport via ABC system
   L-alanyl-L-glutamine [extracellular space] + ATP [cytosol] + Water [cytosol] → ADP [cytosol] + L-alanyl-L-glutamine [cytosol] + proton [cytosol] + hydrogenphosphate [cytosol]
   Genes: ERR2221175.contigs.RAST.CDS.612 or ERR2221175.contigs.RAST.CDS.614 or ERR2221175.contigs.RAST.CDS.613 or (ERR2221175.contigs.RAST.CDS.1788 or ERR2221175.contigs.RAST.CDS.616 or ERR2221175.contigs.RAST.CDS.1631 or ERR2221175.contigs.RAST.CDS.1771 or ERR2221175.contigs.RAST.CDS.1870)
   MetaNetX MNXR66733

7. L-alanyl-L-glutamate transport via ABC system
   L-alanyl-L-glutamate [extracellular space] + ATP [cytosol] + Water [cytosol] → ADP [cytosol] + L-alanyl-L-glutamate [cytosol] + proton [cytosol] + hydrogenphosphate [cytosol]
   Genes: ERR2221175.contigs.RAST.CDS.612 or ERR2221175.contigs.RAST.CDS.614 or ERR2221175.contigs.RAST.CDS.613 or (ERR2221175.contigs.RAST.CDS.1631 or ERR2221175.contigs.RAST.CDS.616 or ERR2221175.contigs.RAST.CDS.1788 or ERR2221175.contigs.RAST.CDS.1870 or ERR2221175.contigs.RAST.CDS.1771)
   MetaNetX MNXR27782

8. L-alanylglycine transport via ABC system
   L-alanylglycine [extracellular space] + ATP [cytosol] + Water [cytosol] → ADP [cytosol] + L-alanylglycine [cytosol] + proton [cytosol] + hydrogenphosphate [cytosol]
   Genes: ERR2221175.contigs.RAST.CDS.612 or ERR2221175.contigs.RAST.CDS.614 or ERR2221175.contigs.RAST.CDS.613 or (ERR2221175.contigs.RAST.CDS.1631 or ERR2221175.contigs.RAST.CDS.616 or ERR2221175.contigs.RAST.CDS.1788 or ERR2221175.contigs.RAST.CDS.1870 or ERR2221175.contigs.RAST.CDS.1771)
   MetaNetX MNXR66734

9. L-alanyl-L-histidine transport via ABC system
   L-alanyl-L-histidine [extracellular space] + ATP [cytosol] + Water [cytosol] → ADP [cytosol] + L-alanyl-L-histidine [cytosol] + proton [cytosol] + hydrogenphosphate [cytosol]
   Genes: ERR2221175.contigs.RAST.CDS.612 or ERR2221175.contigs.RAST.CDS.614 or ERR2221175.contigs.RAST.CDS.613 or (ERR2221175.contigs.RAST.CDS.1771 or ERR2221175.contigs.RAST.CDS.1870 or ERR2221175.contigs.RAST.CDS.1788 or ERR2221175.contigs.RAST.CDS.616 or ERR2221175.contigs.RAST.CDS.1631)
   MetaNetX MNXR66735

10. L-alanyl-L-leucine transport via ABC system
   L-alanyl-L-leucine [extracellular space] + ATP [cytosol] + Water [cytosol] → ADP [cytosol] + L-alanyl-L-leucine [cytosol] + proton [cytosol] + hydrogenphosphate [cytosol]
   Genes: ERR2221175.contigs.RAST.CDS.612 or ERR2221175.contigs.RAST.CDS.614 or ERR2221175.contigs.RAST.CDS.613 or (ERR2221175.contigs.RAST.CDS.1788 or ERR2221175.contigs.RAST.CDS.616 or ERR2221175.contigs.RAST.CDS.1631 or ERR2221175.contigs.RAST.CDS.1771 or ERR2221175.contigs.RAST.CDS.1870)
   MetaNetX MNXR66736

11. L-alanyl-L-threonine transport via ABC system
   L-alanyl-L-threonine [extracellular space] + ATP [cytosol] + Water [cytosol] → ADP [cytosol] + L-alanyl-L-threonine [cytosol] + proton [cytosol] + hydrogenphosphate [cytosol]
   Genes: ERR2221175.contigs.RAST.CDS.612 or ERR2221175.contigs.RAST.CDS.614 or ERR2221175.contigs.RAST.CDS.613 or (ERR2221175.contigs.RAST.CDS.616 or ERR2221175.contigs.RAST.CDS.1631 or ERR2221175.contigs.RAST.CDS.1788 or ERR2221175.contigs.RAST.CDS.1870 or ERR2221175.contigs.RAST.CDS.1771)
   MetaNetX MNXR79909

12. L-Alanine Reversible Transport via Proton Symport
   L-alanine [extracellular space] + proton [extracellular space] ⇌ L-alanine [cytosol] + proton [cytosol]
   MetaNetX MNXR95704

13. arbutin transport via PEP:Pyr PTS
   Arbutin [extracellular space] + Phosphoenolpyruvate [cytosol] → Arbutin 6-phosphate [cytosol] + Pyruvate [cytosol]
   Genes: unknown genes and ERR2221175.contigs.RAST.CDS.1462 and unknown genes
   MetaNetX MNXR27756

14. L-arabinose transport via ABC system, EC 3.6.3.17
   L-arabinose [extracellular space] + ATP [cytosol] + Water [cytosol] → ADP [cytosol] + L-arabinose [cytosol] + proton [cytosol] + hydrogenphosphate [cytosol]
   Genes: ((ERR2221175.contigs.RAST.CDS.186 or ERR2221175.contigs.RAST.CDS.1854 or ERR2221175.contigs.RAST.CDS.746) and (ERR2221175.contigs.RAST.CDS.747 or ERR2221175.contigs.RAST.CDS.1853 or ERR2221175.contigs.RAST.CDS.185) and (ERR2221175.contigs.RAST.CDS.745 or ERR2221175.contigs.RAST.CDS.184 or ERR2221175.contigs.RAST.CDS.1852)) or ERR2221175.contigs.RAST.CDS.375
   MetaNetX MNXR774

15. L arginine transport in via proton symport
   L-arginine [extracellular space] + proton [extracellular space] → L-arginine [cytosol] + proton [cytosol]
   MetaNetX MNXR786

16. Y+Lat2 Utilized Transport
   L-arginine [extracellular space] + Ornithine [cytosol] ⇌ L-arginine [cytosol] + Ornithine [extracellular space]
   Genes: ERR2221175.contigs.RAST.CDS.662 or ERR2221175.contigs.RAST.CDS.1443
   MetaNetX MNXR30738

17. L-asparagine reversible transport via proton symport
   L-asparagine [extracellular space] + proton [extracellular space] ⇌ L-asparagine [cytosol] + proton [cytosol]
   MetaNetX MNXR849

18. L-aspartate reversible transport via proton symport
   L-aspartate [extracellular space] + proton [extracellular space] ⇌ L-aspartate [cytosol] + proton [cytosol]
   MetaNetX MNXR873

19. Biotin transport via ABC system
   ATP [cytosol] + Biotin [extracellular space] + Water [cytosol] → ADP [cytosol] + Biotin [cytosol] + proton [cytosol] + hydrogenphosphate [cytosol]
   Genes: ERR2221175.contigs.RAST.CDS.894 or ERR2221175.contigs.RAST.CDS.540
   MetaNetX MNXR27598

20. Calcium transport via proton antiport, irreversible
   calcium(2+) [extracellular space] + proton [cytosol] → calcium(2+) [cytosol] + proton [extracellular space]
   MetaNetX MNXR1036

21. cadmium transport out via ABC system, EC 3.6.3.3, 3.6.3.46
   ATP [cytosol] + Cadmium [cytosol] + Water [cytosol] → ADP [cytosol] + Cadmium [extracellular space] + proton [cytosol] + hydrogenphosphate [cytosol]
   Genes: ERR2221175.contigs.RAST.CDS.9 or ERR2221175.contigs.RAST.CDS.1397
   MetaNetX MNXR19981

22. cadmium transport out via antiport, reversible
   Cadmium [cytosol] + proton [extracellular space] + potassium [extracellular space] ⇌ Cadmium [extracellular space] + proton [cytosol] + potassium [cytosol]
   Genes: ERR2221175.contigs.RAST.CDS.864
   MetaNetX MNXR79902

23. potassium transport via uniport reversible (facilitated diffusion)
   potassium [extracellular space] ⇌ potassium [cytosol]
   MetaNetX MNXR3189

24. potassium proton antiporter irreversible
   proton [extracellular space] + potassium [cytosol] → proton [cytosol] + potassium [extracellular space]
   Genes: (ERR2221175.contigs.RAST.CDS.848 or ERR2221175.contigs.RAST.CDS.877) or (ERR2221175.contigs.RAST.CDS.878 or ERR2221175.contigs.RAST.CDS.847)

25. Zinc transport out via antiport
   proton [extracellular space] + potassium [extracellular space] + Zinc [cytosol] ⇌ proton [cytosol] + potassium [cytosol] + Zinc [extracellular space]
   Genes: ERR2221175.contigs.RAST.CDS.864
   MetaNetX MNXR27629

26. zinc transport via ABC system, EC 3.6.3.5
   ATP [cytosol] + Water [cytosol] + Zinc [extracellular space] → ADP [cytosol] + proton [cytosol] + hydrogenphosphate [cytosol] + Zinc [cytosol]
   Genes: ERR2221175.contigs.RAST.CDS.755 and unknown gene and (ERR2221175.contigs.RAST.CDS.738 or ERR2221175.contigs.RAST.CDS.756)
   MetaNetX MNXR5385

27. cellobiose transport via PEPPyr PTS
   cellobiose [extracellular space] + Phosphoenolpyruvate [cytosol] → 6-Phospho-beta-D-glucosyl-(1,4)-D-glucose [cytosol] + Pyruvate [cytosol]
   Genes: unknown gene and ERR2221175.contigs.RAST.CDS.1794
   MetaNetX MNXR66727

28. L-cysteinylglycine transport via ABC system
   ATP [cytosol] + L-cysteinylglycine [extracellular space] + Water [cytosol] → ADP [cytosol] + L-cysteinylglycine [cytosol] + proton [cytosol] + hydrogenphosphate [cytosol]
   Genes: ERR2221175.contigs.RAST.CDS.612 or ERR2221175.contigs.RAST.CDS.614 or ERR2221175.contigs.RAST.CDS.613 or (ERR2221175.contigs.RAST.CDS.1788 or ERR2221175.contigs.RAST.CDS.1631 or ERR2221175.contigs.RAST.CDS.616 or ERR2221175.contigs.RAST.CDS.1771 or ERR2221175.contigs.RAST.CDS.1870)
   MetaNetX MNXR1130

29. CO2 Transporter via Diffusion
   Carbon dioxide [extracellular space] ⇌ Carbon dioxide [cytosol]
   MetaNetX MNXR96810

30. cobalt transport in/out via permease (no H+)
   Co2+ [cytosol] ⇌ Co2+ [extracellular space]
   Genes: ERR2221175.contigs.RAST.CDS.165 or ERR2221175.contigs.RAST.CDS.1424
   MetaNetX MNXR82021

31. L-cysteine transport via ABC system, EC 3.6.3.21
   ATP [cytosol] + L-cysteine [extracellular space] + Water [cytosol] → ADP [cytosol] + L-cysteine [cytosol] + proton [cytosol] + hydrogenphosphate [cytosol]
   Genes: ERR2221175.contigs.RAST.CDS.1753
   MetaNetX MNXR1366

32. diacetyl transport out via proton antiport
   Diacetyl [cytosol] + proton [extracellular space] → Diacetyl [extracellular space] + proton [cytosol]

33. M-diaminopimelic acid ABC transport
   meso-2,6-Diaminoheptanedioate [extracellular space] + ATP [cytosol] + Water [cytosol] → meso-2,6-Diaminoheptanedioate [cytosol] + ADP [cytosol] + proton [cytosol] + hydrogenphosphate [cytosol]
   MetaNetX MNXR1433

34. ethanol reversible transport via proton symport
   Ethanol [extracellular space] + proton [extracellular space] ⇌ Ethanol [cytosol] + proton [cytosol]

35. iron (II) transport via ABC system
   ATP [cytosol] + Fe2+ [extracellular space] + Water [cytosol] → ADP [cytosol] + Fe2+ [cytosol] + proton [cytosol] + hydrogenphosphate [cytosol]
   MetaNetX MNXR2211

36. iron (III) transport via ABC system, EC 3.6.3.30
   ATP [cytosol] + Fe3+ [extracellular space] + Water [cytosol] → ADP [cytosol] + Fe3+ [cytosol] + proton [cytosol] + hydrogenphosphate [cytosol]
   MetaNetX MNXR2227

37. iron III transport
   Fe3+ [extracellular space] → Fe3+ [cytosol]
   Genes: ERR2221175.contigs.RAST.CDS.958 and ERR2221175.contigs.RAST.CDS.957
   MetaNetX MNXR2228

38. Folate Transport via Proton Symport
   Folate [extracellular space] + proton [extracellular space] ⇌ Folate [cytosol] + proton [cytosol]
   MetaNetX MNXR99612

39. formate transport via diffusion
   Formate [extracellular space] ⇌ Formate [cytosol]

40. D-fructose transport via PEP:Pyr PTS
   D-Fructose [extracellular space] + Phosphoenolpyruvate [cytosol] → D-Fructose 1-phosphate [cytosol] + Pyruvate [cytosol]
   Genes: ERR2221175.contigs.RAST.CDS.1173 and ERR2221175.contigs.RAST.CDS.1173 and ERR2221175.contigs.RAST.CDS.1462 and unknown gene and ERR2221175.contigs.RAST.CDS.1173
   MetaNetX MNXR82881

41. Galactitol transport via PEP:Pyr PTS
   galactitol [extracellular space] + Phosphoenolpyruvate [cytosol] → Galactitol 1-phosphate [cytosol] + Pyruvate [cytosol]
   Genes: unknown genes and ERR2221175.contigs.RAST.CDS.1462 and unknown gene
   MetaNetX MNXR2532

42. D-galactose transport via ABC system, EC 3.6.3.17
   ATP [cytosol] + D-Galactose [extracellular space] + Water [cytosol] → ADP [cytosol] + D-Galactose [cytosol] + proton [cytosol] + hydrogenphosphate [cytosol]
   MetaNetX MNXR50923

43. D-glucosamine transport via PEP:Pyr PTS
   D-Glucosamine [extracellular space] + Phosphoenolpyruvate [cytosol] → D-Glucosamine 6-phosphate [cytosol] + Pyruvate [cytosol]
   Genes: unknown gene and ERR2221175.contigs.RAST.CDS.1462
   MetaNetX MNXR2545

44. Glycoaldehydye reversible transport
   glycolaldehyde [extracellular space] ⇌ glycolaldehyde [cytosol]
   MetaNetX MNXR2566

45. D-glucose transport via ABC system, EC 3.6.3.17
   ATP [cytosol] + D-glucose [extracellular space] + Water [cytosol] → ADP [cytosol] + D-glucose [cytosol] + proton [cytosol] + hydrogenphosphate [cytosol]
   Genes: ((ERR2221175.contigs.RAST.CDS.186 or ERR2221175.contigs.RAST.CDS.1854 or ERR2221175.contigs.RAST.CDS.746) and (ERR2221175.contigs.RAST.CDS.1852 or ERR2221175.contigs.RAST.CDS.745 or ERR2221175.contigs.RAST.CDS.184) and (ERR2221175.contigs.RAST.CDS.747 or ERR2221175.contigs.RAST.CDS.1853 or ERR2221175.contigs.RAST.CDS.185)) or ERR2221175.contigs.RAST.CDS.375
   MetaNetX MNXR93922

46. D-glucose transport via PEP:Pyr PTS
   D-glucose [extracellular space] + Phosphoenolpyruvate [cytosol] → D-Glucose 6-phosphate [cytosol] + Pyruvate [cytosol]
   Genes: (ERR2221175.contigs.RAST.CDS.1462 and unknown genes or (ERR2221175.contigs.RAST.CDS.1724 and ERR2221175.contigs.RAST.CDS.1724)
   MetaNetX MNXR93928

47. L-glutamine transport via ABC system, EC 3.6.3.21
   ATP [cytosol] + L-glutamine [extracellular space] + Water [cytosol] → ADP [cytosol] + L-glutamine [cytosol] + proton [cytosol] + hydrogenphosphate [cytosol]
   Genes: ERR2221175.contigs.RAST.CDS.148 and ERR2221175.contigs.RAST.CDS.148 and ERR2221175.contigs.RAST.CDS.149
   MetaNetX MNXR2704

48. L-glutamate transport via proton symport, reversible
   L-glutamate [extracellular space] + proton [extracellular space] ⇌ L-glutamate [cytosol] + proton [cytosol]
   MetaNetX MNXR31615

49. Glycyl-L-asparagine transport via ABC system
   ATP [cytosol] + Glycyl-L-asparagine [extracellular space] + Water [cytosol] → ADP [cytosol] + Glycyl-L-asparagine [cytosol] + proton [cytosol] + hydrogenphosphate [cytosol]
   Genes: ERR2221175.contigs.RAST.CDS.612 or ERR2221175.contigs.RAST.CDS.614 or ERR2221175.contigs.RAST.CDS.613 or (ERR2221175.contigs.RAST.CDS.1870 or ERR2221175.contigs.RAST.CDS.1771 or ERR2221175.contigs.RAST.CDS.616 or ERR2221175.contigs.RAST.CDS.1631 or ERR2221175.contigs.RAST.CDS.1788)
   MetaNetX MNXR66738

50. Glycyl-L-aspartate transport via ABC system
   ATP [cytosol] + Glycyl-L-aspartate [extracellular space] + Water [cytosol] → ADP [cytosol] + Glycyl-L-aspartate [cytosol] + proton [cytosol] + hydrogenphosphate [cytosol]
   Genes: ERR2221175.contigs.RAST.CDS.612 or ERR2221175.contigs.RAST.CDS.614 or ERR2221175.contigs.RAST.CDS.613 or (ERR2221175.contigs.RAST.CDS.1771 or ERR2221175.contigs.RAST.CDS.1870 or ERR2221175.contigs.RAST.CDS.1788 or ERR2221175.contigs.RAST.CDS.1631 or ERR2221175.contigs.RAST.CDS.616)
   MetaNetX MNXR66732

51. Glycine betaine transport via ABC system
   ATP [cytosol] + glycine betaine [extracellular space] + Water [cytosol] → ADP [cytosol] + glycine betaine [cytosol] + proton [cytosol] + hydrogenphosphate [cytosol]
   Genes: ERR2221175.contigs.RAST.CDS.1621 or ERR2221175.contigs.RAST.CDS.1620
   MetaNetX MNXR2744

52. Gly-Cys ABC transporter
   ATP [cytosol] + Gly-Cys [extracellular space] + Water [cytosol] → ADP [cytosol] + Gly-Cys [cytosol] + proton [cytosol] + hydrogenphosphate [cytosol]
   Genes: ERR2221175.contigs.RAST.CDS.612 or ERR2221175.contigs.RAST.CDS.614 or ERR2221175.contigs.RAST.CDS.613 or (ERR2221175.contigs.RAST.CDS.1870 or ERR2221175.contigs.RAST.CDS.1771 or ERR2221175.contigs.RAST.CDS.1631 or ERR2221175.contigs.RAST.CDS.616 or ERR2221175.contigs.RAST.CDS.1788)
   MetaNetX MNXR29608

53. Glycerol Transport via Channel
   Glycerol [cytosol] ⇌ Glycerol [extracellular space]
   Genes: ERR2221175.contigs.RAST.CDS.1323
   MetaNetX MNXR100343

54. Glycyl-L-glutamine transport via ABC system
   ATP [cytosol] + Glycyl-L-glutamine [extracellular space] + Water [cytosol] → ADP [cytosol] + Glycyl-L-glutamine [cytosol] + proton [cytosol] + hydrogenphosphate [cytosol]
   Genes: ERR2221175.contigs.RAST.CDS.612 or ERR2221175.contigs.RAST.CDS.614 or ERR2221175.contigs.RAST.CDS.613 or (ERR2221175.contigs.RAST.CDS.1771 or ERR2221175.contigs.RAST.CDS.1870 or ERR2221175.contigs.RAST.CDS.1788 or ERR2221175.contigs.RAST.CDS.616 or ERR2221175.contigs.RAST.CDS.1631)
   MetaNetX MNXR66739

55. Glycyl-L-glutamate transport via ABC system
   ATP [cytosol] + Glycyl-L-glutamate [extracellular space] + Water [cytosol] → ADP [cytosol] + Glycyl-L-glutamate [cytosol] + proton [cytosol] + hydrogenphosphate [cytosol]
   Genes: ERR2221175.contigs.RAST.CDS.612 or ERR2221175.contigs.RAST.CDS.614 or ERR2221175.contigs.RAST.CDS.613 or (ERR2221175.contigs.RAST.CDS.616 or ERR2221175.contigs.RAST.CDS.1631 or ERR2221175.contigs.RAST.CDS.1788 or ERR2221175.contigs.RAST.CDS.1870 or ERR2221175.contigs.RAST.CDS.1771)
   MetaNetX MNXR66729

56. Transport of Glycylleucine by the Apical Pept1 Amino Acid Transporters
   Glycylleucine [extracellular space] + proton [extracellular space] → Glycylleucine [cytosol] + proton [cytosol]
   Genes: ERR2221175.contigs.RAST.CDS.612 or ERR2221175.contigs.RAST.CDS.614 or ERR2221175.contigs.RAST.CDS.613 or (ERR2221175.contigs.RAST.CDS.1771 or ERR2221175.contigs.RAST.CDS.1870 or ERR2221175.contigs.RAST.CDS.1788 or ERR2221175.contigs.RAST.CDS.1631 or ERR2221175.contigs.RAST.CDS.616)
   MetaNetX MNXR100350

57. Glycyl-L-methionine transport via ABC system
   ATP [cytosol] + Glycyl-L-methionine [extracellular space] + Water [cytosol] → ADP [cytosol] + Glycyl-L-methionine [cytosol] + proton [cytosol] + hydrogenphosphate [cytosol]
   Genes: ERR2221175.contigs.RAST.CDS.612 or ERR2221175.contigs.RAST.CDS.614 or ERR2221175.contigs.RAST.CDS.613 or (ERR2221175.contigs.RAST.CDS.1788 or ERR2221175.contigs.RAST.CDS.616 or ERR2221175.contigs.RAST.CDS.1631 or ERR2221175.contigs.RAST.CDS.1771 or ERR2221175.contigs.RAST.CDS.1870)
   MetaNetX MNXR66730

58. Glycyl-L-phenylalanine transport via ABC system
   ATP [cytosol] + Glycylphenylalanine [extracellular space] + Water [cytosol] → ADP [cytosol] + Glycylphenylalanine [cytosol] + proton [cytosol] + hydrogenphosphate [cytosol]
   Genes: ERR2221175.contigs.RAST.CDS.612 or ERR2221175.contigs.RAST.CDS.614 or ERR2221175.contigs.RAST.CDS.613 or (ERR2221175.contigs.RAST.CDS.1788 or ERR2221175.contigs.RAST.CDS.616 or ERR2221175.contigs.RAST.CDS.1631 or ERR2221175.contigs.RAST.CDS.1771 or ERR2221175.contigs.RAST.CDS.1870)
   MetaNetX MNXR29610

59. Glycyl-L-proline transport via ABC system
   ATP [cytosol] + Glycylproline [extracellular space] + Water [cytosol] → ADP [cytosol] + Glycylproline [cytosol] + proton [cytosol] + hydrogenphosphate [cytosol]
   Genes: ERR2221175.contigs.RAST.CDS.612 or ERR2221175.contigs.RAST.CDS.614 or ERR2221175.contigs.RAST.CDS.613 or (ERR2221175.contigs.RAST.CDS.1771 or ERR2221175.contigs.RAST.CDS.1870 or ERR2221175.contigs.RAST.CDS.1788 or ERR2221175.contigs.RAST.CDS.616 or ERR2221175.contigs.RAST.CDS.1631)
   MetaNetX MNXR27780

60. Glycyl-L-tyrosine transport via ABC system
   ATP [cytosol] + Glycyl-L-tyrosine [extracellular space] + Water [cytosol] → ADP [cytosol] + Glycyl-L-tyrosine [cytosol] + proton [cytosol] + hydrogenphosphate [cytosol]
   Genes: ERR2221175.contigs.RAST.CDS.612 or ERR2221175.contigs.RAST.CDS.614 or ERR2221175.contigs.RAST.CDS.613 or (ERR2221175.contigs.RAST.CDS.1788 or ERR2221175.contigs.RAST.CDS.616 or ERR2221175.contigs.RAST.CDS.1631 or ERR2221175.contigs.RAST.CDS.1771 or ERR2221175.contigs.RAST.CDS.1870)
   MetaNetX MNXR29611

61. Glycine Reversible Transport via Proton Symport
   Glycine [extracellular space] + proton [extracellular space] ⇌ Glycine [cytosol] + proton [cytosol]
   MetaNetX MNXR100368

62. H2O Transport via Diffusion
   Water [extracellular space] ⇌ Water [cytosol]
   MetaNetX MNXR98641

63. Heme transport via ABC system, EC 3.6.3.41
   ATP [cytosol] + Water [cytosol] + Protoheme [extracellular space] → ADP [cytosol] + proton [cytosol] + Protoheme [cytosol] + hydrogenphosphate [cytosol]
   MetaNetX MNXR76153

64. Mercury (Hg+2) ABC transporter
   ATP [cytosol] + Water [cytosol] + Hg2+ [cytosol] → ADP [cytosol] + proton [cytosol] + Hg2+ [extracellular space] + hydrogenphosphate [cytosol]
   Genes: ERR2221175.contigs.RAST.CDS.9 or ERR2221175.contigs.RAST.CDS.1397
   MetaNetX MNXR2956

65. L-histidine reversible transport via proton symport
   proton [extracellular space] + L-histidine [extracellular space] ⇌ proton [cytosol] + L-histidine [cytosol]
   MetaNetX MNXR2972

66. L-isoleucine transport via ABC system
   ATP [cytosol] + Water [cytosol] + L-isoleucine [extracellular space] → ADP [cytosol] + proton [cytosol] + L-isoleucine [cytosol] + hydrogenphosphate [cytosol]
   Genes: ERR2221175.contigs.RAST.CDS.270 or ERR2221175.contigs.RAST.CDS.268 or ERR2221175.contigs.RAST.CDS.269 or ERR2221175.contigs.RAST.CDS.267
   MetaNetX MNXR3094

67. L-isoleucine reversible transport via proton symport
   proton [extracellular space] + L-isoleucine [extracellular space] ⇌ proton [cytosol] + L-isoleucine [cytosol]
   Genes: ERR2221175.contigs.RAST.CDS.966
   MetaNetX MNXR3095

68. Lactose transport via PEP:Pyr PTS, EC 2.8.3.1
   Lactose [extracellular space] + Phosphoenolpyruvate [cytosol] → Lactose 6-phosphate [cytosol] + Pyruvate [cytosol]
   Genes: ERR2221175.contigs.RAST.CDS.325 or ERR2221175.contigs.RAST.CDS.324 or ERR2221175.contigs.RAST.CDS.325
   MetaNetX MNXR3198

69. L-leucine transport via ABC system
   ATP [cytosol] + Water [cytosol] + L-leucine [extracellular space] → ADP [cytosol] + proton [cytosol] + L-leucine [cytosol] + hydrogenphosphate [cytosol]
   Genes: ERR2221175.contigs.RAST.CDS.270 or ERR2221175.contigs.RAST.CDS.268 or ERR2221175.contigs.RAST.CDS.269 or ERR2221175.contigs.RAST.CDS.267 or ERR2221175.contigs.RAST.CDS.266
   MetaNetX MNXR3222

70. L-leucine reversible transport via proton symport
   proton [extracellular space] + L-leucine [extracellular space] ⇌ proton [cytosol] + L-leucine [cytosol]
   Genes: ERR2221175.contigs.RAST.CDS.966
   MetaNetX MNXR3223

71. L-lysine reversible transport via proton symport
   proton [extracellular space] + L-lysine [extracellular space] ⇌ proton [cytosol] + L-lysine [cytosol]
   MetaNetX MNXR3355

72. L-Lactate Reversible Transport via Proton Symport
   proton [extracellular space] + L-lactate [extracellular space] ⇌ proton [cytosol] + L-lactate [cytosol]
   MetaNetX MNXR101277

73. maltohexaose transport via ABC system
   ATP [cytosol] + Water [cytosol] + Maltohexaose [extracellular space] → ADP [cytosol] + proton [cytosol] + Maltohexaose [cytosol] + hydrogenphosphate [cytosol]
   Genes: ERR2221175.contigs.RAST.CDS.1229 or ERR2221175.contigs.RAST.CDS.1230 or ERR2221175.contigs.RAST.CDS.1228
   MetaNetX MNXR55687

74. Maltotriose transport via ABC system, EC 3.6.3
   ATP [cytosol] + Water [cytosol] + maltotriose [extracellular space] → ADP [cytosol] + proton [cytosol] + maltotriose [cytosol] + hydrogenphosphate [cytosol]
   Genes: unknown gene and ERR2221175.contigs.RAST.CDS.1228 and ERR2221175.contigs.RAST.CDS.1229 and ERR2221175.contigs.RAST.CDS.1230
   MetaNetX MNXR55689

75. maltose transport via ABC system, EC 3.6.3.19
   ATP [cytosol] + Water [cytosol] + Maltose [extracellular space] → ADP [cytosol] + proton [cytosol] + Maltose [cytosol] + hydrogenphosphate [cytosol]
   Genes: ((ERR2221175.contigs.RAST.CDS.186 or ERR2221175.contigs.RAST.CDS.1854 or ERR2221175.contigs.RAST.CDS.746) and (ERR2221175.contigs.RAST.CDS.745 or ERR2221175.contigs.RAST.CDS.184 or ERR2221175.contigs.RAST.CDS.1852) and (ERR2221175.contigs.RAST.CDS.185 or ERR2221175.contigs.RAST.CDS.747 or ERR2221175.contigs.RAST.CDS.1853)) or ERR2221175.contigs.RAST.CDS.375 or (ERR2221175.contigs.RAST.CDS.1228 and ERR2221175.contigs.RAST.CDS.1229 and ERR2221175.contigs.RAST.CDS.1230)
   MetaNetX MNXR3403

76. maltose transport via PEP:Pyr PTS
   Maltose [extracellular space] + Phosphoenolpyruvate [cytosol] → Maltose 6-phosphate [cytosol] + Pyruvate [cytosol]
   Genes: unknown gene and ERR2221175.contigs.RAST.CDS.1724 and ERR2221175.contigs.RAST.CDS.1724 and ERR2221175.contigs.RAST.CDS.1462
   MetaNetX MNXR3404

77. D-mannose transport via PEP:Pyr PTS
   D-Mannose [extracellular space] + Phosphoenolpyruvate [cytosol] → D-Mannose 6-phosphate [cytosol] + Pyruvate [cytosol]
   Genes: ERR2221175.contigs.RAST.CDS.582 or (ERR2221175.contigs.RAST.CDS.583 and ERR2221175.contigs.RAST.CDS.1462 and ERR2221175.contigs.RAST.CDS.584 and ERR2221175.contigs.RAST.CDS.584 and unknown gene)
   MetaNetX MNXR3429

78. L-methionyl-L-alanine transport via ABC system
   ATP [cytosol] + Water [cytosol] + L-methionyl-L-alanine [extracellular space] → ADP [cytosol] + proton [cytosol] + L-methionyl-L-alanine [cytosol] + hydrogenphosphate [cytosol]
   Genes: ERR2221175.contigs.RAST.CDS.612 or ERR2221175.contigs.RAST.CDS.614 or ERR2221175.contigs.RAST.CDS.613 or (ERR2221175.contigs.RAST.CDS.1771 or ERR2221175.contigs.RAST.CDS.1870 or ERR2221175.contigs.RAST.CDS.1788 or ERR2221175.contigs.RAST.CDS.1631 or ERR2221175.contigs.RAST.CDS.616)
   MetaNetX MNXR79907

79. D-methionine transport via ABC system
   ATP [cytosol] + Water [cytosol] + D-Methionine [extracellular space] → ADP [cytosol] + proton [cytosol] + D-Methionine [cytosol] + hydrogenphosphate [cytosol]
   Genes: unknown gene and ERR2221175.contigs.RAST.CDS.1749 and ERR2221175.contigs.RAST.CDS.1752
   MetaNetX MNXR3489

80. L-methionine S-oxide transport via ABC system
   ATP [cytosol] + Water [cytosol] + L-Methionine Sulfoxide [extracellular space] → ADP [cytosol] + proton [cytosol] + L-Methionine Sulfoxide [cytosol] + hydrogenphosphate [cytosol]
   Genes: ERR2221175.contigs.RAST.CDS.1752 and ERR2221175.contigs.RAST.CDS.1749 and unknown gene
   MetaNetX MNXR3496

81. L-methionine R-oxide transport via ABC system
   ATP [cytosol] + Water [cytosol] + L-methionine-R-sulfoxide [extracellular space] → ADP [cytosol] + proton [cytosol] + L-methionine-R-sulfoxide [cytosol] + hydrogenphosphate [cytosol]
   Genes: unknown gene and ERR2221175.contigs.RAST.CDS.1749 and ERR2221175.contigs.RAST.CDS.1752
   MetaNetX MNXR27805

82. L-methionine transport via ABC system
   ATP [cytosol] + Water [cytosol] + L-methionine [extracellular space] → ADP [cytosol] + proton [cytosol] + L-methionine [cytosol] + hydrogenphosphate [cytosol]
   Genes: ERR2221175.contigs.RAST.CDS.1752 and ERR2221175.contigs.RAST.CDS.1749 and unknown gene
   MetaNetX MNXR3503

83. Menaquinone secretion (menaquinone 7)
   Menaquinone 7 [extracellular space] → Menaquinone 7 [cytosol]
   MetaNetX MNXR80882

84. mannitol transport via PEP:Pyr PTS
   D-Mannitol [extracellular space] + Phosphoenolpyruvate [cytosol] → D-Mannitol 1-phosphate [cytosol] + Pyruvate [cytosol]
   Genes: unknown genes and ERR2221175.contigs.RAST.CDS.1462 and unknown genes
   MetaNetX MNXR38088

85. manganese transport via ABC system, EC 3.6.3.35
   ATP [cytosol] + Water [cytosol] + Mn2+ [extracellular space] → ADP [cytosol] + proton [cytosol] + Mn2+ [cytosol] + hydrogenphosphate [cytosol]
   Genes: unknown gene and ERR2221175.contigs.RAST.CDS.1636 and ERR2221175.contigs.RAST.CDS.1635 and ERR2221175.contigs.RAST.CDS.1637
   MetaNetX MNXR19986

86. manganese transport in via proton symport
   proton [extracellular space] + Mn2+ [extracellular space] → proton [cytosol] + Mn2+ [cytosol]
   Genes: ERR2221175.contigs.RAST.CDS.1684
   MetaNetX MNXR69476

87. Nicotinic acid transport by proton symport reversible
   proton [cytosol] + Nicotinate [cytosol] ⇌ proton [extracellular space] + Nicotinate [extracellular space]

88. Sodium Proton Antiporter (H:Na Is 1:1)
   proton [extracellular space] + Sodium [cytosol] ⇌ proton [cytosol] + Sodium [extracellular space]
   Genes: ERR2221175.contigs.RAST.CDS.840 or (ERR2221175.contigs.RAST.CDS.840 and unknown gene)
   MetaNetX MNXR101803

89. Transport of Ammonium ion, EC 3.2.1.18
   Ammonium [extracellular space] ⇌ Ammonium [cytosol]
   MetaNetX MNXR82602

90. NMN permease
   NMN [extracellular space] → NMN [cytosol]
   Genes: ERR2221175.contigs.RAST.CDS.23
   MetaNetX MNXR3830

91. O2 transport in via diffusion
   O2 [extracellular space] → O2 [cytosol]

92. Lead (Pb+2) ABC transporter
   ATP [cytosol] + Water [cytosol] + Lead [cytosol] → ADP [cytosol] + proton [cytosol] + Lead [extracellular space] + hydrogenphosphate [cytosol]
   Genes: ERR2221175.contigs.RAST.CDS.9 or ERR2221175.contigs.RAST.CDS.1397
   MetaNetX MNXR94339

93. phosphate transport via ABC system, EC 3.6.3.27
   ATP [cytosol] + Water [cytosol] + hydrogenphosphate [extracellular space] → ADP [cytosol] + proton [cytosol] + 2 hydrogenphosphate [cytosol]
   Genes: ERR2221175.contigs.RAST.CDS.547 and (ERR2221175.contigs.RAST.CDS.544 or ERR2221175.contigs.RAST.CDS.543) and ERR2221175.contigs.RAST.CDS.545 and ERR2221175.contigs.RAST.CDS.546
   MetaNetX MNXR4293

94. PIt7ir
   3 Sodium [extracellular space] + hydrogenphosphate [extracellular space] → 3 Sodium [cytosol] + hydrogenphosphate [cytosol]
   Genes: ERR2221175.contigs.RAST.CDS.603

95. Pantothenate transport via ECF transporter
   ATP [cytosol] + Water [cytosol] + (R)-Pantothenate [extracellular space] → ADP [cytosol] + proton [cytosol] + hydrogenphosphate [cytosol] + (R)-Pantothenate [cytosol]

96. L-proline transport via ABC system
   ATP [cytosol] + Water [cytosol] + L-proline [extracellular space] → ADP [cytosol] + proton [cytosol] + hydrogenphosphate [cytosol] + L-proline [cytosol]
   Genes: ERR2221175.contigs.RAST.CDS.1621 or ERR2221175.contigs.RAST.CDS.1620
   MetaNetX MNXR4453

97. Putrescine-ABC transport, EC 3.6.3.31
   ATP [cytosol] + Water [cytosol] + Putrescine [extracellular space] → ADP [cytosol] + proton [cytosol] + hydrogenphosphate [cytosol] + Putrescine [cytosol]
   Genes: unknown gene and ERR2221175.contigs.RAST.CDS.1561 and unknown genes and ERR2221175.contigs.RAST.CDS.1564 and ERR2221175.contigs.RAST.CDS.1562 and ERR2221175.contigs.RAST.CDS.1563
   MetaNetX MNXR29076

98. Pyridoxamine transport via ECF transporter
   ATP [cytosol] + Water [cytosol] + Pyridoxamine [extracellular space] → ADP [cytosol] + proton [cytosol] + hydrogenphosphate [cytosol] + Pyridoxamine [cytosol]

99. Ubiquinone-8 uptake via ABC transporter
   ATP [cytosol] + Water [cytosol] + Ubiquinone-8 [extracellular space] → ADP [cytosol] + proton [cytosol] + hydrogenphosphate [cytosol] + Ubiquinone-8 [cytosol]

100. riboflavin transport in via proton symport reversible
   proton [extracellular space] + Riboflavin [extracellular space] ⇌ proton [cytosol] + Riboflavin [cytosol]
   Genes: ERR2221175.contigs.RAST.CDS.845
   MetaNetX MNXR4624

101. salicin transport via PEP:Pyr PTS
   Phosphoenolpyruvate [cytosol] + Salicin [extracellular space] → Pyruvate [cytosol] + Salicin 6-phosphate [cytosol]
   Genes: unknown genes and ERR2221175.contigs.RAST.CDS.1462 and unknown genes
   MetaNetX MNXR55898

102. D sorbitol transport via PEPPyr PTS
   Phosphoenolpyruvate [cytosol] + D-glucitol [extracellular space] → Pyruvate [cytosol] + D-Sorbitol 6-phosphate [cytosol]
   Genes: ERR2221175.contigs.RAST.CDS.1137 and unknown gene and ERR2221175.contigs.RAST.CDS.1139 and ERR2221175.contigs.RAST.CDS.1138 and ERR2221175.contigs.RAST.CDS.1462
   MetaNetX MNXR4785

103. L-serine reversible transport via proton symport
   proton [extracellular space] + L-serine [extracellular space] ⇌ proton [cytosol] + L-serine [cytosol]
   MetaNetX MNXR104352

104. sulfate transport in via proton symport
   proton [extracellular space] + sulfate [extracellular space] ⇌ proton [cytosol] + sulfate [cytosol]
   MetaNetX MNXR4870

105. spermidine transport via ABC system, EC 3.6.3.31
   ATP [cytosol] + Water [cytosol] + Spermidine [extracellular space] → ADP [cytosol] + proton [cytosol] + hydrogenphosphate [cytosol] + Spermidine [cytosol]
   Genes: ERR2221175.contigs.RAST.CDS.1561 and unknown genes and ERR2221175.contigs.RAST.CDS.1562 and ERR2221175.contigs.RAST.CDS.1564 and unknown gene and ERR2221175.contigs.RAST.CDS.1563
   MetaNetX MNXR29075

106. stachyose transport via ABC system (import)
   ATP [cytosol] + Water [cytosol] + Stachyose [extracellular space] → ADP [cytosol] + proton [cytosol] + hydrogenphosphate [cytosol] + Stachyose [cytosol]

107. succinate transport via proton symport
   proton [extracellular space] + Succinate [extracellular space] ⇌ proton [cytosol] + Succinate [cytosol]
   MetaNetX MNXR4949

108. sucrose transport via PEP:Pyr PTS, EC 2.7.1.69
   Phosphoenolpyruvate [cytosol] + Sucrose [extracellular space] → Pyruvate [cytosol] + Sucrose 6-phosphate [cytosol]
   Genes: ERR2221175.contigs.RAST.CDS.1462 and ERR2221175.contigs.RAST.CDS.155 and ERR2221175.contigs.RAST.CDS.155 and unknown gene
   MetaNetX MNXR4963

109. Thiamine Transport in via Proton Antiport
   proton [cytosol] + Thiamin [extracellular space] ⇌ proton [extracellular space] + Thiamin [cytosol]
   MetaNetX MNXR104829

110. L-threonine reversible transport via proton symport
   proton [extracellular space] + L-threonine [extracellular space] ⇌ proton [cytosol] + L-threonine [cytosol]
   MetaNetX MNXR5067

111. Trimethylamine N-oxide transport via proton symport, reversible
   proton [extracellular space] + Trimethylamine N-oxide [extracellular space] ⇌ proton [cytosol] + Trimethylamine N-oxide [cytosol]

112. Trimethylamine transport via proton symport, reversible
   proton [extracellular space] + trimethylamine [extracellular space] ⇌ proton [cytosol] + trimethylamine [cytosol]

113. trehalose transport via PEP:Pyr PTS, EC 2.7.1.69
   Phosphoenolpyruvate [cytosol] + Trehalose [extracellular space] → Pyruvate [cytosol] + alpha,alpha-Trehalose 6-phosphate [cytosol]
   Genes: unknown genes and ERR2221175.contigs.RAST.CDS.1462
   MetaNetX MNXR5126

114. uracil transport in via proton symport
   proton [extracellular space] + uracil [extracellular space] → proton [cytosol] + uracil [cytosol]
   Genes: ERR2221175.contigs.RAST.CDS.645

115. L-valine transport via ABC system
   ATP [cytosol] + Water [cytosol] + L-valine [extracellular space] → ADP [cytosol] + proton [cytosol] + hydrogenphosphate [cytosol] + L-valine [cytosol]
   Genes: ERR2221175.contigs.RAST.CDS.270 or ERR2221175.contigs.RAST.CDS.268 or ERR2221175.contigs.RAST.CDS.269 or ERR2221175.contigs.RAST.CDS.267
   MetaNetX MNXR5322

116. L-valine reversible transport via proton symport
   proton [extracellular space] + L-valine [extracellular space] ⇌ proton [cytosol] + L-valine [cytosol]
   Genes: ERR2221175.contigs.RAST.CDS.966
   MetaNetX MNXR5323

117. xanthine transport in via proton symport
   proton [extracellular space] + Xanthine [extracellular space] → proton [cytosol] + Xanthine [cytosol]
   Genes: ERR2221175.contigs.RAST.CDS.945

118. Major Facilitator(MFS) TCDB:2.A.1.14.6
   Chloride [extracellular space] ⇌ Chloride [cytosol]
   Genes: ERR2221175.contigs.RAST.CDS.36 or ERR2221175.contigs.RAST.CDS.1310
   MetaNetX MNXR1218

119. Copper transport via ABC system, EC 3.6.3.4
   ATP [cytosol] + Cu2+ [extracellular space] + Water [cytosol] → ADP [cytosol] + Cu2+ [cytosol] + proton [cytosol] + hydrogenphosphate [cytosol]
   Genes: ERR2221175.contigs.RAST.CDS.9 or ERR2221175.contigs.RAST.CDS.1397
   MetaNetX MNXR19990

120. Copper export via ATPase, EC 3.6.3, 3.6.3.4
   ATP [cytosol] + Cu2+ [cytosol] + Water [cytosol] → ADP [cytosol] + Cu2+ [extracellular space] + proton [cytosol] + hydrogenphosphate [cytosol]
   Genes: ERR2221175.contigs.RAST.CDS.9 or ERR2221175.contigs.RAST.CDS.1397
   MetaNetX MNXR19990

121. magnesium transport via ABC system, EC 3.6.3.2
   ATP [cytosol] + Water [cytosol] + magnesium [extracellular space] → ADP [cytosol] + proton [cytosol] + magnesium [cytosol] + hydrogenphosphate [cytosol]
   MetaNetX MNXR3513

122. magnesium transport in/out via permease (no H+)
   magnesium [cytosol] ⇌ magnesium [extracellular space]
   Genes: ERR2221175.contigs.RAST.CDS.1424 or ERR2221175.contigs.RAST.CDS.165
   MetaNetX MNXR3516